L-methionine biosynthesis via de novo pathway in Reichenbachiella faecimaris

Class: Amino-acid biosynthesis. Proteins placed by automatic annotation (unreviewed entries).

Sub-pathway: L-homocysteine from O-succinyl-L-homoserine
Step 1 of 1. Genes: metZ (SAMN04488029_3255, A0A1W2GLH7)
  O-succinyl-L-homoserine + hydrogen sulfide = L-homocysteine + succinate [RHEA:27826]

Sub-pathway: L-homoserine from L-aspartate
Step 1 of 3: aspartate kinase (EC 2.7.2.4). Genes: SAMN04488029_2888 (A0A1W2GIE9)
  L-aspartate + ATP = 4-phospho-L-aspartate + ADP [RHEA:23776]
Step 1 of 3: aspartate kinase (EC 2.7.2.4); homoserine dehydrogenase (EC 1.1.1.3). Genes: SAMN04488029_3049 (A0A1W2GJB6)
  L-aspartate + ATP = 4-phospho-L-aspartate + ADP [RHEA:23776]
  L-homoserine + NAD(+) = L-aspartate 4-semialdehyde + NADH + H(+) [RHEA:15757]
  L-homoserine + NADP(+) = L-aspartate 4-semialdehyde + NADPH + H(+) [RHEA:15761]
Step 2 of 3: aspartate-semialdehyde dehydrogenase (EC 1.2.1.11). Genes: asd (SAMN04488029_1867, A0A1W2GCA0)
  L-aspartate 4-semialdehyde + phosphate + NADP(+) = 4-phospho-L-aspartate + NADPH + H(+) [RHEA:24284]
Step 3 of 3: homoserine dehydrogenase (EC 1.1.1.3). Genes: SAMN04488029_2929 (A0A1W2GIN1)
  L-homoserine + NADP(+) = L-aspartate 4-semialdehyde + NADPH + H(+) [RHEA:15761]

Sub-pathway: L-methionine from L-homocysteine (MetH route)
Step 1 of 1: methionine synthase (EC 2.1.1.13). Genes: SAMN04488029_0772 (A0A1W2G6Y7)
  (6S)-5-methyl-5,6,7,8-tetrahydrofolate + L-homocysteine = (6S)-5,6,7,8-tetrahydrofolate + L-methionine [RHEA:11172]

Sub-pathway: O-acetyl-L-homoserine from L-homoserine
Step 1 of 1: homoserine O-acetyltransferase (EC 2.3.1.31). Genes: metXA (SAMN04488029_3256, A0A1W2GLA7)
  L-homoserine + acetyl-CoA = O-acetyl-L-homoserine + CoA [RHEA:13701]
